MapMan bin: Protein homeostasis > proteolysis > serine-type peptidase activities > chloroplast Clp-type protease complex > chaperone component ClpD
Species: Petunia axillaris
Database: MapMan bin assignment (PLAZA 5.0)
Identifier: 19.4.2.9.5
Parent bin: Protein homeostasis > proteolysis > serine-type peptidase activities > chloroplast Clp-type protease complex

Genes assigned to this bin (1):
- Peaxi162Scf00314g00835
